A KEGG organism pathway
Organism: Tympanuchus pallidicinctus (lesser prairie-chicken) (Eukaryotes > Animals > Birds > Galliformes)
The steps and any description are KEGG's general ones. This genome's genes are matched to them by orthology.

Interactions and regulation (reference wiring, genes placed by orthology):
CLDN10 group (CLDN10, CLDN34, CLDN2, CLDN14, CLDN23, CLDN18, CLDN11, CLDN20, CLDN16, CLDN1, CLDN5, CLDN19, CLDN12, CLDN25, 128076433 [CLDN], 128076435 [CLDN], 128079883 [CLDN], 128079884 [CLDN], 128081872 [CLDN], 128083470 [CLDN], 128083476 [CLDN], 128083531 [CLDN], 128085131 [CLDN]) binds CLDN10 group.
OCLN binds OCLN.
JAM2/JAM3 binds JAM2/JAM3.

Genes:
CLDN10 (128071595): claudin-10 isoform X1 [K06087]
CLDN34 (128071708): claudin-34 isoform X1 [K06087]
CLDN2 (128075862): claudin-2 [K06087]
CLDN14 (128076420): claudin-14 [K06087]
128076433: claudin-8-like [K06087]
128076435: claudin-8-like [K06087]
128079883: claudin-22-like [K06087]
128079884: claudin-22-like [K06087]
CLDN23 (128080254): claudin-23 [K06087]
128081872: claudin-19-like [K06087]
CLDN18 (128082161): claudin-18 [K06087]
CLDN11 (128082239): claudin-11 [K06087]
CLDN20 (128082673): claudin-20 [K06087]
CLDN16 (128082825): claudin-16 [K06087]
CLDN1 (128082826): claudin-1 [K06087]
128083470: claudin-4-like [K06087]
128083476: claudin-4-like [K06087]
128083531: claudin-3-like [K06087]
CLDN5 (128084662): claudin-5 [K06087]
CLDN19 (128085112): claudin-19 isoform X1 [K06087]
128085131: claudin-16-like [K06087]
CLDN12 (128087318): claudin-12 [K06087]
CLDN25 (128087564): putative claudin-25 [K06087]
OCLN (128088876): occludin isoform X1 [K06088]
JAM2 (128072856): junctional adhesion molecule [K06735]
JAM3 (128087683): junctional adhesion molecule [K06785]

Compounds on the reference map, across all species:
Calcium cation

Name of this pathway: Tight junction - Tympanuchus pallidicinctus (lesser prairie-chicken)
KEGG pathway tpai04530
Class: Cellular Processes > Cellular community - eukaryotes

Tight junctions (TJs) are essential for establishing a selectively permeable barrier to diffusion through the paracellular space between neighboring cells. TJs are composed of at least three types of transmembrane protein -occludin, claudin and junctional adhesion molecules (JAMs)- and a cytoplasmic 'plaque' consisting of many different proteins that form large complexes. These are proposed to be involved in junction assembly, barrier regulation, cell polarity, gene transcription, and other pathways.

Related pathways:
Adherens junction; Regulation of actin cytoskeleton
